Target: Dis3l2
Organism: Mus musculus (translated from human by orthology)
Evidence: text mining, prediction, high-throughput screens or automatic expansion of pathway diagrams; not curated as such by hand
Identifier: Q8CI75
Protein name: DIS3-like exonuclease 2

Text-mined or predicted regulation:
1. Ar (Androgen receptor) regulates transcription of Dis3l2 [HTRIdb, ReMap, DoRothEA confidence D; PMID 20610535]
2. Transcription factors without a cited paper, each regulates transcription of Dis3l2: Arnt, Bhlhe22, Erg, Gabpa, Gata1, Gtf2b, Mafb, Mafk, Meis1, Myb, Myod1, Ncoa2, Nfe2l1, Nr2c2, Pdx1, Pgr, Setdb1, Sox11, Spi1, Tcf4, Tp63, Vdr, Znf143, Znf750 [ReMap, DoRothEA confidence D]; Cebpa, E2f1, Egr1, Ets1, Fos, Foxa1, Gata3, Hnf4a, Prdm14, Tp53, Znf263 [PAZAR, DoRothEA confidence D]; Ctcf, Esr1, Gata2, Runx1, Sox2, Tal1, Tfap2c [PAZAR, ReMap, DoRothEA confidence B]; Irf4 [JASPAR, ReMap, DoRothEA confidence C]; Rfx1 [ARACNe-GTEx, ReMap, DoRothEA confidence C]